A KEGG organism pathway
Organism: Mycobacteroides saopaulense (Prokaryotes > Bacteria > Actinomycetota > Mycobacteroides)
The steps and any description are KEGG's general ones. This genome's genes are matched to them by orthology.

Reaction sequence 1
(1) L-Glutamate => 4-Aminobutanoate. L-Glutamate <=> 4-Aminobutanoate + CO2 (R00261, EC 4.1.1.15). Catalysed by glutamate decarboxylase: MYCSP_17255.
(2) 4-Aminobutanoate <=> Succinate semialdehyde. 4-Aminobutanoate + 2-Oxoglutarate <=> Succinate semialdehyde + L-Glutamate (R01648, EC 2.6.1.19). Catalysed by 4-aminobutyrate aminotransferase: MYCSP_20630; 4-aminobutyrate aminotransferase / (S)-3-amino-2-methylpropionate transaminase / 5-aminovalerate transaminase: MYCSP_19700.
(3) Succinate semialdehyde => Succinate. Succinate semialdehyde + NAD+ + H2O <=> Succinate + NADH + H+ (R00713, EC 1.2.1.16). Catalysed by succinate-semialdehyde dehydrogenase / glutarate-semialdehyde dehydrogenase: MYCSP_20635, MYCSP_19705. Alternatively: Succinate semialdehyde + NADP+ + H2O <=> Succinate + NADPH + H+ (R00714, EC 1.2.1.16, 1.2.1.79). Catalysed by succinate-semialdehyde dehydrogenase / glutarate-semialdehyde dehydrogenase: MYCSP_20635, MYCSP_19705.

Further reactions
- Acetyl-CoA <=> Acetoacetyl-CoA. 2 Acetyl-CoA <=> CoA + Acetoacetyl-CoA (R00238, EC 2.3.1.9). Catalysed by acetyl-CoA C-acetyltransferase: MYCSP_06495, MYCSP_17665, MYCSP_02570, MYCSP_02630, MYCSP_05255, MYCSP_19500, MYCSP_20760, MYCSP_03465, MYCSP_03535.
- (S)-3-Hydroxy-3-methylglutaryl-CoA => Acetoacetate + Acetyl-CoA. (S)-3-Hydroxy-3-methylglutaryl-CoA <=> Acetyl-CoA + Acetoacetate (R01360, EC 4.1.3.4). Catalysed by hydroxymethylglutaryl-CoA lyase: MYCSP_21650.
- Acetoacetate => Acetoacetyl-CoA. ATP + Acetoacetate + CoA <=> AMP + Diphosphate + Acetoacetyl-CoA (R01357, EC 6.2.1.16). Catalysed by acetoacetyl-CoA synthetase: MYCSP_20450.
- Succinate <=> Fumarate. Quinone + Succinate <=> Hydroquinone + Fumarate (R02164, EC 1.3.5.1). Catalysed by succinate dehydrogenase flavoprotein subunit: sdhA (MYCSP_20655), MYCSP_16950; succinate dehydrogenase iron-sulfur subunit: MYCSP_20660, MYCSP_16955; succinate dehydrogenase cytochrome b subunit: MYCSP_16940; succinate dehydrogenase membrane anchor subunit: MYCSP_16945.
- (R)-Malate <=> Pyruvate. (R)-Malate + NAD+ <=> Pyruvate + CO2 + NADH + H+ (R00215, EC 1.1.1.83). Catalysed by tartrate dehydrogenase/decarboxylase / D-malate dehydrogenase: MYCSP_20640.
- Pyruvate => (S)-2-Acetolactate. (S)-2-Acetolactate + CO2 <=> 2 Pyruvate (R00226, EC 2.2.1.6). Catalysed by acetolactate synthase I/II/III large subunit: MYCSP_09275, MYCSP_15150; acetolactate synthase I/III small subunit: MYCSP_15145.
- (R)-Acetoin <=> (R,R)-Butane-2,3-diol. (R,R)-Butane-2,3-diol + NAD+ <=> (R)-Acetoin + NADH + H+ (R02946, EC 1.1.1.4). Catalysed by meso-butanediol dehydrogenase / (S,S)-butanediol dehydrogenase / diacetyl reductase: MYCSP_03010.
- Diacetyl => (R)-Acetoin. (R)-Acetoin + NAD+ <=> Diacetyl + NADH + H+ (R02855, EC 1.1.1.303). Catalysed by meso-butanediol dehydrogenase / (S,S)-butanediol dehydrogenase / diacetyl reductase: MYCSP_03010.
- Diacetyl => (S)-Acetoin. Diacetyl + NADH + H+ <=> (S)-Acetoin + NAD+ (R09078, EC 1.1.1.304). Catalysed by meso-butanediol dehydrogenase / (S,S)-butanediol dehydrogenase / diacetyl reductase: MYCSP_03010.
- (S)-Acetoin <=> (S,S)-Butane-2,3-diol. (S,S)-Butane-2,3-diol + NAD+ <=> (S)-Acetoin + NADH + H+ (R03707, EC 1.1.1.76). Catalysed by meso-butanediol dehydrogenase / (S,S)-butanediol dehydrogenase / diacetyl reductase: MYCSP_03010.
- Pyruvate => Acetyl-CoA. 2 Reduced ferredoxin + Acetyl-CoA + CO2 + 2 H+ <=> 2 Oxidized ferredoxin + Pyruvate + CoA (R01196, EC 1.2.7.11). Catalysed by 2-oxoglutarate/2-oxoacid ferredoxin oxidoreductase subunit alpha: MYCSP_07200; 2-oxoglutarate/2-oxoacid ferredoxin oxidoreductase subunit beta: MYCSP_07205.
- Butanal => Butanoyl-CoA. Butanal + CoA + NAD+ <=> Butanoyl-CoA + NADH + H+ (R01172, EC 1.2.1.10). Catalysed by acetaldehyde dehydrogenase: MYCSP_02695.
- Crotonoyl-CoA <=> (S)-3-Hydroxybutanoyl-CoA. (S)-3-Hydroxybutanoyl-CoA <=> Crotonoyl-CoA + H2O (R03026, EC 4.2.1.17). Catalysed by enoyl-CoA hydratase: MYCSP_05220, MYCSP_12185, MYCSP_15495; 3-hydroxyacyl-CoA dehydrogenase / enoyl-CoA hydratase / 3-hydroxybutyryl-CoA epimerase: MYCSP_03540.
- (S)-3-Hydroxybutanoyl-CoA <=> Acetoacetyl-CoA. (S)-3-Hydroxybutanoyl-CoA + NAD+ <=> Acetoacetyl-CoA + NADH + H+ (R01975, EC 1.1.1.35). Catalysed by 3-hydroxyacyl-CoA dehydrogenase / enoyl-CoA hydratase / 3-hydroxybutyryl-CoA epimerase: MYCSP_03540.
- (S)-3-Hydroxybutanoyl-CoA <=> Acetoacetyl-CoA. (S)-3-Hydroxybutanoyl-CoA + NADP+ <=> Acetoacetyl-CoA + NADPH + H+ (R01976, EC 1.1.1.157). Catalysed by 3-hydroxybutyryl-CoA dehydrogenase: MYCSP_19115.
- (S)-3-Hydroxybutanoyl-CoA <=> (R)-3-Hydroxybutanoyl-CoA (R03276, EC 5.1.2.3). Catalysed by 3-hydroxyacyl-CoA dehydrogenase / enoyl-CoA hydratase / 3-hydroxybutyryl-CoA epimerase: MYCSP_03540.
- Maleic acid <=> Fumarate (R01087, EC 5.2.1.1). Catalysed by maleate isomerase: MYCSP_20610.
- meso-2,3-Butanediol <=> (R)-Acetoin. meso-2,3-Butanediol + NAD+ <=> (R)-Acetoin + NADH + H+ (R10505, EC 1.1.1.-). Catalysed by meso-butanediol dehydrogenase / (S,S)-butanediol dehydrogenase / diacetyl reductase: MYCSP_03010.

Compounds on the reference map, across all species
Pyruvate; Acetyl-CoA; L-Glutamate; 2-Oxoglutarate; Succinate; Succinyl-CoA; Fumarate; Methanol; Butanoyl-CoA; Acetoacetate; Acetone; Succinate semialdehyde; Butanoic acid; Acetoacetyl-CoA; 4-Aminobutanoate; (S)-3-Hydroxy-3-methylglutaryl-CoA; (R)-Malate; Diacetyl; (R)-Acetoin; Crotonoyl-CoA; 4-Hydroxybutanoic acid; (R)-3-Hydroxybutanoate; (S)-3-Hydroxybutanoyl-CoA; Maleic acid; Butanal; (S)-Acetoin; Propan-2-ol; Vinylacetyl-CoA; Glutaconyl-1-CoA; Butanoylphosphate; 2-Hydroxyglutarate; (R,R)-Butane-2,3-diol; (S,S)-Butane-2,3-diol; 2-Hydroxyglutaryl-CoA; (R)-3-Hydroxybutanoyl-CoA; (R)-3-((R)-3-Hydroxybutanoyloxy)butanoate; (S)-2-Acetolactate; 1-Butanol; Poly-beta-hydroxybutyrate; 3-Butynoate; 3-Butyn-1-al; 3-Butyn-1-ol; 4-Hydroxybutyryl-CoA; Methyl acetate; meso-2,3-Butanediol; Propane; Butane

The pathway described above: Butanoate metabolism - Mycobacteroides saopaulense
KEGG pathway msao00650
Class: Metabolism > Carbohydrate metabolism

Modules complete in this genome
- GABA (gamma-Aminobutyrate) shunt (M00027)

Related pathways
- Glycolysis / Gluconeogenesis; Citrate cycle (TCA cycle); Alanine, aspartate and glutamate metabolism; Arginine and proline metabolism; Pyruvate metabolism; Vitamin B6 metabolism; Biosynthesis of type II polyketide backbone
